Organism: Allium sativum
Source: MapMan bin assignment (PLAZA 5.0)

Factor (1):
Asa0G05431

Factor (2):
Asa7G01376, Asa8G01310

MapMan bin: Carbohydrate metabolism > starch metabolism > granule initiation
Identifier: 3.2.1
Parent bin: Carbohydrate metabolism > starch metabolism
Child terms with annotated genes: Carbohydrate metabolism > starch metabolism > granule initiation > initiation factor (PTST2) (1); Carbohydrate metabolism > starch metabolism > granule initiation > initiation factor (MFP1) (2)
